Organism: Enterococcus florum. Proteins placed by automatic annotation (unreviewed entries).

Sub-pathway: 5-phospho-alpha-D-ribose 1-diphosphate from D-ribose 5-phosphate (route I)
Step 1 of 1: ribose-phosphate diphosphokinase (EC 2.7.6.1). Genes: prsA (NRIC_14150, A0A4P5PAR9), prsA4 (NRIC_20300, A0A4V0WPK1)
  D-ribose 5-phosphate + ATP = 5-phospho-alpha-D-ribose 1-diphosphate + AMP + H(+) [RHEA:15609]

Not placed at a step:
Member: phosphopentomutase (EC 5.4.2.7). Genes: deoB (NRIC_21730, A0A4P5PF27)
  2-deoxy-alpha-D-ribose 1-phosphate = 2-deoxy-D-ribose 5-phosphate [RHEA:27658]
  alpha-D-ribose 1-phosphate = D-ribose 5-phosphate [RHEA:18793]

Pathway: 5-phospho-alpha-D-ribose 1-diphosphate biosynthesis (metabolic intermediate biosynthesis) in Enterococcus florum.
